Thiamine metabolism in Klebsiella pneumoniae ERR2221372
Subsystem of AGORA2 Klebsiella pneumoniae ERR2221372, a genome-scale metabolic model of Klebsiella pneumoniae ERR2221372, version 2.01. It holds 10 reactions and 9 genes.
Reactions are grouped by the subsystem they have in other AGORA2 strains.

- 5-amino-1-(5-phospho-D-ribosyl)imidazole + H2O => 4-Amino-5-hydroxymethyl-2-methylpyrimidine + glycolaldehyde + 0.5 O2 + phosphate in the cytoplasm. 4-amino-5-hydroxymethyl-2-methylpyrimidine synthetase, encoded by ERR2221372.contigs.RAST.CDS.76.
- 4-Amino-5-hydroxymethyl-2-methylpyrimidine + ATP => 4-Amino-2-methyl-5-phosphomethylpyrimidine + ADP + H+ in the cytoplasm. hydroxymethylpyrimidine kinase (ATP) (EC 2.7.1.49), encoded by ERR2221372.contigs.RAST.CDS.3692.
- 4-Amino-2-methyl-5-phosphomethylpyrimidine + ATP => 2-Methyl-4-amino-5-hydroxymethylpyrimidine diphosphate + ADP in the cytoplasm. phosphomethylpyrimidine kinase (EC 2.7.4.7), encoded by ERR2221372.contigs.RAST.CDS.3692.
- 2-Methyl-4-amino-5-hydroxymethylpyrimidine diphosphate + 4-Methyl-5-(2-phosphoethyl)-thiazole + H+ => Diphosphate + Thiamin monophosphate in the cytoplasm. thiamine-phosphate diphosphorylase (EC 2.5.1.3), encoded by ERR2221372.contigs.RAST.CDS.77.
- ATP + Thiamin monophosphate => ADP + Thiamine diphosphate in the cytoplasm. thiamine-phosphate kinase (EC 2.7.4.16), encoded by ERR2221372.contigs.RAST.CDS.1407.
- 5-amino-1-(5-phospho-D-ribosyl)imidazole + H2O + NAD+ => 4-Amino-2-methyl-5-phosphomethylpyrimidine + 2 Formate + 3 H+ + NADH in the cytoplasm. 4-amino-2-methyl-5-phosphomethylpyrimidine synthetase, no gene assigned.
- 4-Methyl-5-(2-hydroxyethyl)-thiazole + ATP => 4-Methyl-5-(2-phosphoethyl)-thiazole + ADP + H+ in the cytoplasm. hydroxyethylthiazole kinase (EC 2.7.1.50), encoded by ERR2221372.contigs.RAST.CDS.3691.
- H2O + O2 + Sarcosine => glyoxylate + Hydrogen peroxide + methylammonium in the cytoplasm. sarcosine:oxygen oxidoreductase (deaminating), no gene assigned.
- ATP + L-cysteine + 1-deoxy-D-xylulose 5-phosphate + L-tyrosine => 4-Hydroxy-benzyl alcohol + 4-Methyl-5-(2-phosphoethyl)-thiazole + L-alanine + AMP + CO2 + H2O + H+ + Diphosphate in the cytoplasm. thiazole phosphate synthesis, encoded by unknown gene and ERR2221372.contigs.RAST.CDS.78 and ERR2221372.contigs.RAST.CDS.80 and unknown genes and ERR2221372.contigs.RAST.CDS.79.
- ATP + Thiamin => ADP + H+ + Thiamin monophosphate in the cytoplasm. thiamine kinase (EC 2.7.1.89), encoded by ERR2221372.contigs.RAST.CDS.1882.